# RNA processing > organelle machinery > ribonuclease activities > endoribonuclease (RNase E)

Organism: Brassica oleracea
Source: MapMan bin assignment (PLAZA 5.0)

Genes assigned to this bin (1):
- BolC7t41483H

Identifier: 16.11.1.3
Parent bin: RNA processing > organelle machinery > ribonuclease activities
